Phospholipid metabolism in Azomonas agilis

Class: Lipid metabolism. Proteins placed by automatic annotation (unreviewed entries).

Member: acyl phosphate:glycerol-3-phosphate acyltransferase (EC 2.3.1.275). Genes: plsY (LX59_02394, A0A562I0T9)
  an acyl phosphate + sn-glycerol 3-phosphate = a 1-acyl-sn-glycero-3-phosphate + phosphate [RHEA:34075]
Member: phosphate acyltransferase (EC 2.3.1.274). Genes: plsX (LX59_00547, A0A562IZR1)
  a fatty acyl-[ACP] + phosphate = an acyl phosphate + holo-[ACP] [RHEA:42292]
